L-proline degradation into L-glutamate in Rhizobium rhizogenes K84

Class: Amino-acid degradation. Proteins placed by automatic annotation (unreviewed entries).

Sub-pathway: L-glutamate from L-proline
Step 2 of 2: L-glutamate gamma-semialdehyde dehydrogenase (EC 1.2.1.88); proline dehydrogenase (EC 1.5.5.2). Genes: putA (Arad_9603, B9JL18)
  L-glutamate 5-semialdehyde + NAD(+) + H2O = L-glutamate + NADH + 2 H(+) [RHEA:30235]
  L-proline + a quinone = (S)-1-pyrroline-5-carboxylate + a quinol + H(+) [RHEA:23784]
